Regulon: Glyma.02G293300 targets (part 1 of 3)
Species: Glycine max
Database: PlantRegMap
Method: promoter motif matches that lie in conserved elements or pass the FunTFBS conservation filter

Targets with a functional binding site (FunTFBS) (919):
Glyma.01G001400, Glyma.01G009800, Glyma.01G011400, Glyma.01G014800, Glyma.01G018100, Glyma.01G021600, Glyma.01G027500, Glyma.01G031400, Glyma.01G035500, Glyma.01G038300, Glyma.01G051000, Glyma.01G054700, Glyma.01G057000, Glyma.01G068500, Glyma.01G070200, Glyma.01G075300, Glyma.01G090100, Glyma.01G094300, Glyma.01G096600, Glyma.01G115900, Glyma.01G116100, Glyma.01G117700, Glyma.01G120500, Glyma.01G130200, Glyma.01G130300,
Glyma.01G131700, Glyma.01G132500, Glyma.01G135000, Glyma.01G136200, Glyma.01G139800, Glyma.01G140400, Glyma.01G143700, Glyma.01G152200, Glyma.01G154500, Glyma.01G163000, Glyma.01G184400, Glyma.01G184500, Glyma.01G188400, Glyma.01G191800, Glyma.01G204000, Glyma.01G207900, Glyma.01G210000, Glyma.01G211700, Glyma.01G216200, Glyma.01G230800, Glyma.01G242600, Glyma.01G242700, Glyma.02G006700, Glyma.02G007200, Glyma.02G007700,
Glyma.02G011200, Glyma.02G015200, Glyma.02G015500, Glyma.02G017700, Glyma.02G024100, Glyma.02G025900, Glyma.02G029000, Glyma.02G032400, Glyma.02G032700, Glyma.02G036000, Glyma.02G044100, Glyma.02G054800, Glyma.02G075200, Glyma.02G083700, Glyma.02G102300, Glyma.02G115700, Glyma.02G118500, Glyma.02G125000, Glyma.02G137400, Glyma.02G142200, Glyma.02G148800, Glyma.02G155900, Glyma.02G158300, Glyma.02G162900, Glyma.02G164200,
Glyma.02G167900, Glyma.02G168300, Glyma.02G168600, Glyma.02G170900, Glyma.02G171100, Glyma.02G171500, Glyma.02G174600, Glyma.02G194700, Glyma.02G206100, Glyma.02G215400, Glyma.02G255000, Glyma.02G262100, Glyma.02G263400, Glyma.02G273600, Glyma.02G274500, Glyma.02G294100, Glyma.02G297800, Glyma.02G301000, Glyma.02G304600, Glyma.02G305300, Glyma.02G307800, Glyma.02G310700, Glyma.02G312300, Glyma.03G004700, Glyma.03G014700,
Glyma.03G024100, Glyma.03G027500, Glyma.03G043800, Glyma.03G045600, Glyma.03G049400, Glyma.03G059300, Glyma.03G060700, Glyma.03G065300, Glyma.03G065500, Glyma.03G079900, Glyma.03G083000, Glyma.03G083200, Glyma.03G085000, Glyma.03G087500, Glyma.03G112400, Glyma.03G114500, Glyma.03G115200, Glyma.03G121000, Glyma.03G121400, Glyma.03G129600, Glyma.03G144900, Glyma.03G149900, Glyma.03G150200, Glyma.03G150300, Glyma.03G168300,
Glyma.03G168400, Glyma.03G173600, Glyma.03G180000, Glyma.03G191800, Glyma.03G195800, Glyma.03G195900, Glyma.03G196600, Glyma.03G197600, Glyma.03G209700, Glyma.03G209900, Glyma.03G224800, Glyma.03G230900, Glyma.03G231400, Glyma.03G232800, Glyma.03G233300, Glyma.03G234200, Glyma.04G002800, Glyma.04G014700, Glyma.04G028400, Glyma.04G034900, Glyma.04G037900, Glyma.04G045900, Glyma.04G046900, Glyma.04G062800, Glyma.04G074600,
Glyma.04G081900, Glyma.04G087900, Glyma.04G091400, Glyma.04G098700, Glyma.04G101800, Glyma.04G102300, Glyma.04G108100, Glyma.04G109300, Glyma.04G115500, Glyma.04G125400, Glyma.04G137400, Glyma.04G138000, Glyma.04G148000, Glyma.04G155100, Glyma.04G155200, Glyma.04G159200, Glyma.04G161100, Glyma.04G165900, Glyma.04G176300, Glyma.04G178600, Glyma.04G184100, Glyma.04G191700, Glyma.04G192600, Glyma.04G196100, Glyma.04G198800,
Glyma.04G201900, Glyma.04G204300, Glyma.04G205900, Glyma.04G206600, Glyma.04G213000, Glyma.04G214600, Glyma.04G221900, Glyma.04G226500, Glyma.04G227700, Glyma.04G231300, Glyma.04G238800, Glyma.04G242800, Glyma.04G244600, Glyma.05G031200, Glyma.05G031500, Glyma.05G031800, Glyma.05G033100, Glyma.05G035100, Glyma.05G050900, Glyma.05G059900, Glyma.05G060000, Glyma.05G065700, Glyma.05G073200, Glyma.05G075800, Glyma.05G077800,
Glyma.05G084400, Glyma.05G088600, Glyma.05G092600, Glyma.05G094800, Glyma.05G095300, Glyma.05G097500, Glyma.05G098900, Glyma.05G115100, Glyma.05G122400, Glyma.05G126800, Glyma.05G127000, Glyma.05G129800, Glyma.05G134100, Glyma.05G153300, Glyma.05G167400, Glyma.05G170600, Glyma.05G170700, Glyma.05G176200, Glyma.05G194200, Glyma.05G225500, Glyma.05G228500, Glyma.05G238200, Glyma.05G238300, Glyma.05G240300, Glyma.06G003400,
Glyma.06G005400, Glyma.06G012300, Glyma.06G019600, Glyma.06G026400, Glyma.06G026900, Glyma.06G028500, Glyma.06G033400, Glyma.06G046800, Glyma.06G057600, Glyma.06G062300, Glyma.06G065300, Glyma.06G067100, Glyma.06G079000, Glyma.06G081300, Glyma.06G083100, Glyma.06G085800, Glyma.06G091000, Glyma.06G094800, Glyma.06G100400, Glyma.06G104200, Glyma.06G104900, Glyma.06G107700, Glyma.06G108900, Glyma.06G113500, Glyma.06G114500,
Glyma.06G122900, Glyma.06G127900, Glyma.06G136200, Glyma.06G136300, Glyma.06G159700, Glyma.06G163600, Glyma.06G198200, Glyma.06G204900, Glyma.06G220900, Glyma.06G226500, Glyma.06G231900, Glyma.06G238200, Glyma.06G248500, Glyma.06G249300, Glyma.06G252300, Glyma.06G253600, Glyma.06G263800, Glyma.06G269700, Glyma.06G275200, Glyma.06G283200, Glyma.06G283600, Glyma.06G285600, Glyma.06G286300, Glyma.06G301100, Glyma.06G309400,
Glyma.06G320600, Glyma.06G320700, Glyma.07G009600, Glyma.07G016300, Glyma.07G030900, Glyma.07G034700, Glyma.07G036700, Glyma.07G038500, Glyma.07G044000, Glyma.07G051500, Glyma.07G058400, Glyma.07G071700, Glyma.07G082600, Glyma.07G090100, Glyma.07G093100, Glyma.07G094800, Glyma.07G095400, Glyma.07G102300, Glyma.07G105200, Glyma.07G107800, Glyma.07G122000, Glyma.07G123900, Glyma.07G131300, Glyma.07G138700, Glyma.07G143500,
Glyma.07G145000, Glyma.07G159400, Glyma.07G168800, Glyma.07G172100, Glyma.07G176100, Glyma.07G178700, Glyma.07G180700, Glyma.07G185100, Glyma.07G187900, Glyma.07G208000, Glyma.07G208400, Glyma.07G209300, Glyma.07G212400, Glyma.07G215100, Glyma.07G217400, Glyma.07G217500, Glyma.07G219500, Glyma.07G224400, Glyma.07G224700, Glyma.07G238500, Glyma.07G243000, Glyma.07G261800, Glyma.07G262300, Glyma.07G264400, Glyma.07G268500,
Glyma.08G001600, Glyma.08G023000, Glyma.08G035600, Glyma.08G040600, Glyma.08G043100, Glyma.08G043700, Glyma.08G049500, Glyma.08G053600, Glyma.08G068600, Glyma.08G084500, Glyma.08G096400, Glyma.08G102600, Glyma.08G115300, Glyma.08G129500, Glyma.08G133800, Glyma.08G139000, Glyma.08G139100, Glyma.08G139400, Glyma.08G146800, Glyma.08G147900, Glyma.08G153400, Glyma.08G162500, Glyma.08G165600, Glyma.08G179200, Glyma.08G187400,
Glyma.08G190300, Glyma.08G192300, Glyma.08G192900, Glyma.08G202100, Glyma.08G214700, Glyma.08G215800, Glyma.08G216100, Glyma.08G224700, Glyma.08G233800, Glyma.08G238300, Glyma.08G241400, Glyma.08G267700, Glyma.08G276500, Glyma.08G280400, Glyma.08G286600, Glyma.08G290200, Glyma.08G295700, Glyma.08G301600, Glyma.08G315700, Glyma.08G317300, Glyma.08G317600, Glyma.08G320000, Glyma.08G322100, Glyma.08G322300, Glyma.08G323800,
Glyma.08G337400, Glyma.08G348100, Glyma.08G359800, Glyma.08G360300, Glyma.08G362700, Glyma.09G004600, Glyma.09G009500, Glyma.09G012600, Glyma.09G014200, Glyma.09G032200, Glyma.09G035300, Glyma.09G044800, Glyma.09G047300, Glyma.09G052100, Glyma.09G054300, Glyma.09G067600, Glyma.09G075000, Glyma.09G080500, Glyma.09G084100, Glyma.09G084800, Glyma.09G093500, Glyma.09G095400, Glyma.09G099000, Glyma.09G102500, Glyma.09G103300,
Glyma.09G107300, Glyma.09G109500, Glyma.09G110900, Glyma.09G114200, Glyma.09G115500, Glyma.09G121000, Glyma.09G124100, Glyma.09G125000, Glyma.09G125100, Glyma.09G125300, Glyma.09G130400, Glyma.09G132200, Glyma.09G137500, Glyma.09G139400, Glyma.09G140000, Glyma.09G148200, Glyma.09G156900, Glyma.09G167300, Glyma.09G178700, Glyma.09G198300, Glyma.09G234800, Glyma.09G254800, Glyma.09G263600, Glyma.09G272600, Glyma.10G008700,
Glyma.10G011800, Glyma.10G035100, Glyma.10G037200, Glyma.10G039500, Glyma.10G047800, Glyma.10G048100, Glyma.10G052300, Glyma.10G059700, Glyma.10G060400, Glyma.10G062800, Glyma.10G068500, Glyma.10G078000, Glyma.10G078900, Glyma.10G079000, Glyma.10G081700, Glyma.10G090400, Glyma.10G092500, Glyma.10G094200, Glyma.10G097800, Glyma.10G098300, Glyma.10G100800, Glyma.10G111300, Glyma.10G112600, Glyma.10G112700, Glyma.10G113300,
Glyma.10G129200, Glyma.10G130100, Glyma.10G144200, Glyma.10G146100, Glyma.10G159100, Glyma.10G170900, Glyma.10G178900, Glyma.10G180400, Glyma.10G204300, Glyma.10G207000, Glyma.10G213600, Glyma.10G221400, Glyma.10G252600, Glyma.10G255900, Glyma.10G270200, Glyma.10G271100, Glyma.10G274000, Glyma.10G285000, Glyma.10G288500, Glyma.10G292500, Glyma.11G001100, Glyma.11G010000, Glyma.11G010100, Glyma.11G012600, Glyma.11G019100,
Glyma.11G021600, Glyma.11G031600, Glyma.11G043400, Glyma.11G047900, Glyma.11G070700, Glyma.11G074900, Glyma.11G082000, Glyma.11G082400, Glyma.11G083900, Glyma.11G090200, Glyma.11G090300, Glyma.11G091500, Glyma.11G098900, Glyma.11G125600, Glyma.11G128300, Glyma.11G133000, Glyma.11G142700, Glyma.11G145600, Glyma.11G155900, Glyma.11G157500, Glyma.11G157900, Glyma.11G158400, Glyma.11G159000, Glyma.11G170700, Glyma.11G171100,
Glyma.11G172800, Glyma.11G175800, Glyma.11G176600, Glyma.11G177900, Glyma.11G178100, Glyma.11G178200, Glyma.11G178700, Glyma.11G180100, Glyma.11G188200, Glyma.11G192400, Glyma.11G192500, Glyma.11G193500, Glyma.11G200600, Glyma.11G204200, Glyma.11G218500, Glyma.11G228000, Glyma.11G233700, Glyma.11G233900, Glyma.11G239100, Glyma.11G249000, Glyma.11G254000, Glyma.11G255100, Glyma.12G000800, Glyma.12G001400, Glyma.12G013500,
Glyma.12G016700, Glyma.12G016800, Glyma.12G024900, Glyma.12G026500, Glyma.12G027000, Glyma.12G033100, Glyma.12G038600, Glyma.12G043900, Glyma.12G049800, Glyma.12G055400, Glyma.12G058900, Glyma.12G067200, Glyma.12G072900, Glyma.12G075200, Glyma.12G076100, Glyma.12G081500, Glyma.12G086200, Glyma.12G092300, Glyma.12G099800, Glyma.12G101700, Glyma.12G107100, Glyma.12G112200, Glyma.12G112700, Glyma.12G114500, Glyma.12G117500,
Glyma.12G118600, Glyma.12G120100, Glyma.12G120300, Glyma.12G133900, Glyma.12G143100, Glyma.12G152200, Glyma.12G156500, Glyma.12G160200, Glyma.12G163300, Glyma.12G165000, Glyma.12G165100, Glyma.12G171900, Glyma.12G173800, Glyma.12G176300, Glyma.12G182900, Glyma.12G188200, Glyma.12G189700, Glyma.12G210900, Glyma.12G218100, Glyma.12G219200, Glyma.12G223800, Glyma.12G230000, Glyma.12G236700, Glyma.12G239200, Glyma.12G239300,
Glyma.13G006300, Glyma.13G010400, Glyma.13G032000, Glyma.13G035800, Glyma.13G047100, Glyma.13G048600, Glyma.13G067700, Glyma.13G108200, Glyma.13G147100, Glyma.13G154900, Glyma.13G158900, Glyma.13G163500, Glyma.13G184600, Glyma.13G188800, Glyma.13G191000, Glyma.13G195600, Glyma.13G201500, Glyma.13G209500, Glyma.13G233200, Glyma.13G236600, Glyma.13G239300, Glyma.13G254000, Glyma.13G256700, Glyma.13G266400, Glyma.13G271700,
Glyma.13G274200, Glyma.13G284500, Glyma.13G285000, Glyma.13G286000, Glyma.13G309000, Glyma.13G312600, Glyma.13G314300, Glyma.13G318500, Glyma.13G327900, Glyma.13G337500, Glyma.13G347900, Glyma.13G364500, Glyma.13G367800, Glyma.13G372400, Glyma.14G007500, Glyma.14G009200, Glyma.14G020100, Glyma.14G042100, Glyma.14G043100, Glyma.14G054500, Glyma.14G061500, Glyma.14G082100, Glyma.14G105500, Glyma.14G106900, Glyma.14G109900,
Glyma.14G114900, Glyma.14G119800, Glyma.14G131900, Glyma.14G132400, Glyma.14G135600, Glyma.14G138300, Glyma.14G140200, Glyma.14G143600, Glyma.14G149900, Glyma.14G153900, Glyma.14G155000, Glyma.14G168200, Glyma.14G177000, Glyma.14G181200, Glyma.14G197400, Glyma.14G221100, Glyma.15G005900, Glyma.15G028900, Glyma.15G037000, Glyma.15G044400, Glyma.15G054200, Glyma.15G071700, Glyma.15G086300, Glyma.15G095800, Glyma.15G106300,
Glyma.15G112000, Glyma.15G117200, Glyma.15G119600, Glyma.15G119900, Glyma.15G124200, Glyma.15G131900, Glyma.15G147300, Glyma.15G151000, Glyma.15G161400, Glyma.15G163800, Glyma.15G166600, Glyma.15G171500, Glyma.15G172400, Glyma.15G173800, Glyma.15G178300, Glyma.15G180400, Glyma.15G189600, Glyma.15G198100, Glyma.15G207800, Glyma.15G210600, Glyma.15G211100, Glyma.15G215200, Glyma.15G215700, Glyma.15G223600, Glyma.15G225900,
Glyma.15G229300, Glyma.15G240700, Glyma.15G245000, Glyma.15G245500, Glyma.15G254000, Glyma.15G255500, Glyma.15G261800, Glyma.15G265100, Glyma.15G266800, Glyma.16G001000, Glyma.16G002100, Glyma.16G002200, Glyma.16G015700, Glyma.16G030400, Glyma.16G040100, Glyma.16G055400, Glyma.16G057800, Glyma.16G067200, Glyma.16G068300, Glyma.16G086200, Glyma.16G087500, Glyma.16G092300, Glyma.16G099500, Glyma.16G106600, Glyma.16G109300,
Glyma.16G112300, Glyma.16G114300, Glyma.16G116800, Glyma.16G117900, Glyma.16G129400, Glyma.16G133900, Glyma.16G145700, Glyma.16G146000, Glyma.16G149100, Glyma.16G159400, Glyma.16G159600, Glyma.16G160400, Glyma.16G163000, Glyma.16G170300, Glyma.16G175800, Glyma.16G179800, Glyma.16G183200, Glyma.16G186900, Glyma.16G190400, Glyma.16G205100, Glyma.16G210700, Glyma.16G217300, Glyma.17G008400, Glyma.17G013100, Glyma.17G016600,
Glyma.17G018700, Glyma.17G020100, Glyma.17G026200, Glyma.17G026800, Glyma.17G039400, Glyma.17G064200, Glyma.17G066400, Glyma.17G070400, Glyma.17G077200, Glyma.17G085800, Glyma.17G093200, Glyma.17G107000, Glyma.17G107900, Glyma.17G109900, Glyma.17G110400, Glyma.17G120800, Glyma.17G124500, Glyma.17G125000, Glyma.17G138500, Glyma.17G139600, Glyma.17G146800, Glyma.17G147100, Glyma.17G148500, Glyma.17G151300, Glyma.17G154400,
Glyma.17G156400, Glyma.17G158900, Glyma.17G159400, Glyma.17G159700, Glyma.17G160800, Glyma.17G181300, Glyma.17G187900, Glyma.17G195900, Glyma.17G198900, Glyma.17G207200, Glyma.17G207900, Glyma.17G209200, Glyma.17G209300, Glyma.17G210700, Glyma.17G216100, Glyma.17G223500, Glyma.17G230700, Glyma.17G243400, Glyma.17G252100, Glyma.17G254300, Glyma.17G254900, Glyma.17G255800, Glyma.17G256100, Glyma.18G001300, Glyma.18G005100,
Glyma.18G007000, Glyma.18G010000, Glyma.18G015400, Glyma.18G022900, Glyma.18G038000, Glyma.18G040500, Glyma.18G046800, Glyma.18G051500, Glyma.18G057100, Glyma.18G064300, Glyma.18G085400, Glyma.18G093200, Glyma.18G097200, Glyma.18G097500, Glyma.18G103200, Glyma.18G104200, Glyma.18G107200, Glyma.18G111600, Glyma.18G112700, Glyma.18G113700, Glyma.18G116600, Glyma.18G121900, Glyma.18G124400, Glyma.18G125400, Glyma.18G129600,
Glyma.18G133200, Glyma.18G138100, Glyma.18G138300, Glyma.18G140000, Glyma.18G142700, Glyma.18G146700, Glyma.18G147500, Glyma.18G152000, Glyma.18G156400, Glyma.18G157600, Glyma.18G167000, Glyma.18G172500, Glyma.18G174700, Glyma.18G181000, Glyma.18G181200, Glyma.18G183300, Glyma.18G192900, Glyma.18G194600, Glyma.18G199600, Glyma.18G216800, Glyma.18G217700, Glyma.18G233600, Glyma.18G235700, Glyma.18G239400, Glyma.18G239800,
Glyma.18G246600, Glyma.18G252500, Glyma.18G253900, Glyma.18G254900, Glyma.18G258800, Glyma.18G263000, Glyma.18G275000, Glyma.18G284100, Glyma.18G301400, Glyma.19G011900, Glyma.19G019400, Glyma.19G024600, Glyma.19G036200, Glyma.19G036900, Glyma.19G041200, Glyma.19G046100, Glyma.19G048400, Glyma.19G060100, Glyma.19G064100, Glyma.19G071400, Glyma.19G071500, Glyma.19G072000, Glyma.19G079500, Glyma.19G080100, Glyma.19G082500,
Glyma.19G090000, Glyma.19G090800, Glyma.19G092000, Glyma.19G099700, Glyma.19G099800, Glyma.19G103900, Glyma.19G105800, Glyma.19G118200, Glyma.19G121300, Glyma.19G130600, Glyma.19G130900, Glyma.19G133900, Glyma.19G139000, Glyma.19G161800, Glyma.19G168700, Glyma.19G181000, Glyma.19G199300, Glyma.19G200200, Glyma.19G201900, Glyma.19G205500, Glyma.19G223100, Glyma.19G224100, Glyma.19G237200, Glyma.19G240300, Glyma.19G243600,
Glyma.19G244000, Glyma.20G001400, Glyma.20G013500, Glyma.20G014100, Glyma.20G015100, Glyma.20G028200, Glyma.20G032700, Glyma.20G033900, Glyma.20G034000, Glyma.20G037800, Glyma.20G040000, Glyma.20G041000, Glyma.20G043200, Glyma.20G050500, Glyma.20G062800, Glyma.20G072100, Glyma.20G078900, Glyma.20G085300, Glyma.20G088200, Glyma.20G089700, Glyma.20G105800, Glyma.20G130100, Glyma.20G134300, Glyma.20G140900, Glyma.20G161900,
Glyma.20G162400, Glyma.20G168200, Glyma.20G170400, Glyma.20G186400, Glyma.20G188200, Glyma.20G194200, Glyma.20G199700, Glyma.20G206600, Glyma.20G214700, Glyma.20G217200, Glyma.20G224800, Glyma.20G225100, Glyma.20G226600, Glyma.20G226700, Glyma.20G228300, Glyma.20G237300, Glyma.20G247000, Glyma.20G249400, Glyma.U002100

Targets with a motif in a conserved element (2880):
Glyma.06G196300, Glyma.13G290900, Glyma.04G115300, Glyma.02G014000, Glyma.15G181100, Glyma.12G071700, Glyma.18G098900, Glyma.12G164100, Glyma.15G205600, Glyma.01G208500, Glyma.06G054200, Glyma.08G015900, Glyma.09G184500, Glyma.06G095200, Glyma.14G013400, Glyma.15G183400, Glyma.18G286300, Glyma.16G094700, Glyma.02G059900, Glyma.11G196100, Glyma.14G173500, Glyma.15G088300, Glyma.17G246100, Glyma.07G006800, Glyma.11G050200,
Glyma.19G211200, Glyma.08G351100, Glyma.06G129000, Glyma.02G241100, Glyma.01G076900, Glyma.06G132000, Glyma.13G168300, Glyma.20G074100, Glyma.17G253300, Glyma.05G032400, Glyma.03G220600, Glyma.08G078500, Glyma.20G043300, Glyma.02G239600, Glyma.13G305600, Glyma.13G366900, Glyma.11G014300, Glyma.02G113300, Glyma.11G212400, Glyma.11G183700, Glyma.05G027400, Glyma.06G234400, Glyma.13G258400, Glyma.12G207000, Glyma.19G016900,
Glyma.16G206900, Glyma.19G036500, Glyma.03G128300, Glyma.14G039700, Glyma.06G277800, Glyma.01G243800, Glyma.17G040000, Glyma.11G127800, Glyma.05G163000, Glyma.15G246400, Glyma.02G140500, Glyma.17G162500, Glyma.08G086200, Glyma.14G121600, Glyma.18G006100, Glyma.20G155100, Glyma.05G012200, Glyma.17G080300, Glyma.03G021400, Glyma.14G009500, Glyma.U039500, Glyma.10G125300, Glyma.17G121000, Glyma.16G150800, Glyma.06G325800,
Glyma.06G029600, Glyma.02G042400, Glyma.19G017500, Glyma.05G103500, Glyma.16G029000, Glyma.14G151500, Glyma.12G010300, Glyma.19G099900, Glyma.13G023900, Glyma.06G191600, Glyma.18G178100, Glyma.14G013700, Glyma.01G060300, Glyma.01G063100, Glyma.12G154300, Glyma.08G334900, Glyma.07G217600, Glyma.02G045400, Glyma.01G245400, Glyma.05G210700, Glyma.13G288600, Glyma.03G105800, Glyma.09G137800, Glyma.12G241500, Glyma.01G241600,
Glyma.07G014100, Glyma.16G105000, Glyma.08G030700, Glyma.16G174900, Glyma.20G122200, Glyma.14G146900, Glyma.13G022500, Glyma.13G298300, Glyma.18G108100, Glyma.01G136600, Glyma.10G100400, Glyma.17G173900, Glyma.12G174400, Glyma.04G226000, Glyma.15G107900, Glyma.14G118500, Glyma.18G238400, Glyma.19G095400, Glyma.09G283500, Glyma.13G023500, Glyma.11G160500, Glyma.07G066300, Glyma.08G092600, Glyma.10G248600, Glyma.18G176500,
Glyma.18G132600, Glyma.05G225400, Glyma.02G170100, Glyma.18G088200, Glyma.06G190800, Glyma.01G084200, Glyma.17G032300, Glyma.05G077100, Glyma.08G185800, Glyma.17G242100, Glyma.13G013300, Glyma.11G247100, Glyma.12G077900, Glyma.15G073500, Glyma.06G223700, Glyma.04G052900, Glyma.08G201700, Glyma.09G038500, Glyma.03G142400, Glyma.18G187200, Glyma.11G100100, Glyma.13G266000, Glyma.01G049700, Glyma.17G056000, Glyma.05G066600,
Glyma.05G013000, Glyma.17G055800, Glyma.09G161700, Glyma.18G199900, Glyma.10G236900, Glyma.13G270200, Glyma.17G160200, Glyma.20G025900, Glyma.20G156500, Glyma.07G259300, Glyma.14G007100, Glyma.04G236800, Glyma.09G136800, Glyma.14G091000, Glyma.18G299600, Glyma.14G005300, Glyma.02G027500, Glyma.05G074000, Glyma.10G035500, Glyma.04G168200, Glyma.04G008100, Glyma.17G248400, Glyma.13G196300, Glyma.05G002000, Glyma.13G348000,
Glyma.05G085400, Glyma.03G209400, Glyma.12G135700, Glyma.13G022800, Glyma.02G195500, Glyma.16G003400, Glyma.19G021400, Glyma.13G320800, Glyma.10G015400, Glyma.20G061000, Glyma.09G243900, Glyma.18G108000, Glyma.13G019000, Glyma.09G231400, Glyma.03G035200, Glyma.18G219400, Glyma.13G203100, Glyma.06G177800, Glyma.09G232700, Glyma.18G186900, Glyma.19G055400, Glyma.15G137400, Glyma.07G224300, Glyma.02G171300, Glyma.15G071200,
Glyma.07G099100, Glyma.20G180300, Glyma.01G239300, Glyma.08G087300, Glyma.18G211800, Glyma.04G105900, Glyma.20G069000, Glyma.12G182400, Glyma.09G188800, Glyma.04G050700, Glyma.04G036800, Glyma.10G087200, Glyma.17G075100, Glyma.04G057100, Glyma.12G156900, Glyma.08G183200, Glyma.06G121200, Glyma.02G113400, Glyma.06G112700, Glyma.15G149400, Glyma.14G039000, Glyma.06G055200, Glyma.14G154100, Glyma.02G117600, Glyma.06G179900,
Glyma.14G092400, Glyma.11G026300, Glyma.07G021000, Glyma.13G159700, Glyma.12G216900, Glyma.10G099100, Glyma.17G123600, Glyma.13G304200, Glyma.11G179100, Glyma.13G182300, Glyma.13G369200, Glyma.02G001200, Glyma.01G022000, Glyma.08G335900, Glyma.20G157500, Glyma.06G055600, Glyma.10G043900, Glyma.18G158000, Glyma.11G086900, Glyma.20G014600, Glyma.17G012800, Glyma.08G139800, Glyma.10G018300, Glyma.16G059200, Glyma.18G228100,
Glyma.09G147600, Glyma.07G229000, Glyma.11G099000, Glyma.17G147900, Glyma.11G045600, Glyma.08G259800, Glyma.03G194000, Glyma.01G003000, Glyma.09G245300, Glyma.11G002100, Glyma.07G010700, Glyma.20G094700, Glyma.07G049100, Glyma.05G081000, Glyma.10G182900, Glyma.09G135100, Glyma.20G012100, Glyma.06G286400, Glyma.12G007900, Glyma.17G082000, Glyma.03G162300, Glyma.02G096300, Glyma.20G103300, Glyma.19G095300, Glyma.18G291200,
Glyma.20G151500, Glyma.10G031000, Glyma.06G238100, Glyma.10G213800, Glyma.04G136600, Glyma.15G236200, Glyma.12G038000, Glyma.16G218900, Glyma.17G083100, Glyma.05G146500, Glyma.19G003500, Glyma.13G113300, Glyma.16G028700, Glyma.04G139500, Glyma.05G021300, Glyma.02G011600, Glyma.11G020000, Glyma.07G007200, Glyma.17G033500, Glyma.06G039600, Glyma.08G004200, Glyma.09G081600, Glyma.08G000900, Glyma.16G099300, Glyma.06G254200,
Glyma.12G130000, Glyma.08G127900, Glyma.10G030300, Glyma.U039600, Glyma.U025200, Glyma.19G246600, Glyma.20G020700, Glyma.06G086500, Glyma.U014700, Glyma.06G301700, Glyma.03G082000, Glyma.03G089800, Glyma.09G284500, Glyma.20G154100, Glyma.14G221700, Glyma.01G075600, Glyma.11G086400, Glyma.17G117300, Glyma.17G083300, Glyma.07G005000, Glyma.17G095500, Glyma.14G019500, Glyma.06G063000, Glyma.15G001100, Glyma.01G242400,
Glyma.20G116700, Glyma.07G190600, Glyma.17G016700, Glyma.14G094400, Glyma.14G108200, Glyma.05G044900, Glyma.17G149200, Glyma.16G054400, Glyma.15G014300, Glyma.10G063700, Glyma.04G151100, Glyma.03G068800, Glyma.10G181700, Glyma.04G159300, Glyma.15G189000, Glyma.16G038100, Glyma.12G219300, Glyma.09G207300, Glyma.12G073800, Glyma.06G309300, Glyma.12G114400, Glyma.01G144200, Glyma.18G007100, Glyma.18G220100, Glyma.10G201200
